A KEGG organism pathway
Organism: Streptomyces rochei (Prokaryotes > Bacteria > Actinomycetota > Streptomyces)
Projected from a reference pathway through KEGG orthologs, so not all of it need apply to this organism.

Reaction sequence 1
1) Pyruvate => (S)-2-Acetolactate. (S)-2-Acetolactate + CO2 <=> 2 Pyruvate (R00226, EC 2.2.1.6). Catalysed by acetolactate synthase I/II/III large subunit: SRO_4702, SRO_2319; acetolactate synthase I/III small subunit: SRO_2318.
2) (S)-2-Acetolactate <=> 3-Hydroxy-3-methyl-2-oxobutanoic acid (R05071, EC 1.1.1.86). Catalysed by ketol-acid reductoisomerase: SRO_2317.
3) 3-Hydroxy-3-methyl-2-oxobutanoic acid <=> (R)-2,3-Dihydroxy-3-methylbutanoate. (R)-2,3-Dihydroxy-3-methylbutanoate + NADP+ <=> 3-Hydroxy-3-methyl-2-oxobutanoic acid + NADPH + H+ (R04440, EC 1.1.1.86). Catalysed by ketol-acid reductoisomerase: SRO_2317.
  Alternative to steps 2-3: (S)-2-Acetolactate => (R)-2,3-Dihydroxy-3-methylbutanoate. (R)-2,3-Dihydroxy-3-methylbutanoate + NADP+ <=> (S)-2-Acetolactate + NADPH + H+ (R04439, EC 1.1.1.86). Catalysed by ketol-acid reductoisomerase: SRO_2317.
4) (R)-2,3-Dihydroxy-3-methylbutanoate => 3-Methyl-2-oxobutanoic acid. (R)-2,3-Dihydroxy-3-methylbutanoate <=> 3-Methyl-2-oxobutanoic acid + H2O (R04441, EC 4.2.1.9). Catalysed by dihydroxy-acid dehydratase: SRO_3280.
5) 3-Methyl-2-oxobutanoic acid => L-Valine. L-Valine + 2-Oxoglutarate <=> 3-Methyl-2-oxobutanoic acid + L-Glutamate (R01214, EC 2.6.1.42). Catalysed by branched-chain amino acid aminotransferase: SRO_5932, SRO_2307, SRO_1572.
6) New starting compound: 2-Oxobutanoate => (S)-2-Aceto-2-hydroxybutanoate. Pyruvate + 2-Oxobutanoate <=> (S)-2-Aceto-2-hydroxybutanoate + CO2 (R08648, EC 2.2.1.6). Catalysed by acetolactate synthase I/II/III large subunit: SRO_4702, SRO_2319; acetolactate synthase I/III small subunit: SRO_2318.
7) (S)-2-Aceto-2-hydroxybutanoate <=> (R)-3-Hydroxy-3-methyl-2-oxopentanoate (R05069, EC 1.1.1.86). Catalysed by ketol-acid reductoisomerase: SRO_2317.
8) (R)-3-Hydroxy-3-methyl-2-oxopentanoate <=> (R)-2,3-Dihydroxy-3-methylpentanoate. (R)-2,3-Dihydroxy-3-methylpentanoate + NADP+ <=> (R)-3-Hydroxy-3-methyl-2-oxopentanoate + NADPH + H+ (R05068, EC 1.1.1.86). Catalysed by ketol-acid reductoisomerase: SRO_2317.
9) (R)-2,3-Dihydroxy-3-methylpentanoate => (S)-3-Methyl-2-oxopentanoic acid. (R)-2,3-Dihydroxy-3-methylpentanoate <=> (S)-3-Methyl-2-oxopentanoic acid + H2O (R05070, EC 4.2.1.9). Catalysed by dihydroxy-acid dehydratase: SRO_3280.
10) (S)-3-Methyl-2-oxopentanoic acid => L-Isoleucine. L-Isoleucine + 2-Oxoglutarate <=> (S)-3-Methyl-2-oxopentanoic acid + L-Glutamate (R02199, EC 2.6.1.42). Catalysed by branched-chain amino acid aminotransferase: SRO_5932, SRO_2307, SRO_1572.

Reaction sequence 2
1) 3-Methyl-2-oxobutanoic acid + Acetyl-CoA => alpha-Isopropylmalate. alpha-Isopropylmalate + CoA <=> Acetyl-CoA + 3-Methyl-2-oxobutanoic acid + H2O (R01213, EC 2.3.3.13). Catalysed by 2-isopropylmalate synthase: SRO_2299, SRO_4929.
2) alpha-Isopropylmalate <=> (2R,3S)-3-Isopropylmalate. alpha-Isopropylmalate <=> 2-Isopropylmaleate + H2O (R03968, EC 4.2.1.33). Catalysed by 3-isopropylmalate/(R)-2-methylmalate dehydratase large subunit: SRO_2271; 3-isopropylmalate/(R)-2-methylmalate dehydratase small subunit: SRO_2270. Then: (2R,3S)-3-Isopropylmalate <=> 2-Isopropylmaleate + H2O (R04001, EC 4.2.1.33). Catalysed by 3-isopropylmalate/(R)-2-methylmalate dehydratase large subunit: SRO_2271; 3-isopropylmalate/(R)-2-methylmalate dehydratase small subunit: SRO_2270.
3) (2R,3S)-3-Isopropylmalate => 4-Methyl-2-oxopentanoate. (2R,3S)-3-Isopropylmalate + NAD+ <=> (2S)-2-Isopropyl-3-oxosuccinate + NADH + H+ (R04426, EC 1.1.1.85). Catalysed by 3-isopropylmalate dehydrogenase: SRO_2308. Then: 4-Methyl-2-oxopentanoate + CO2 <=> (2S)-2-Isopropyl-3-oxosuccinate (R01652). Non-enzymatic.

Reaction sequence 3 (genes listed for only part of it)
1) Pyruvate => (R)-2-Methylmalate. Reaction R07399. No gene is listed for this step.
2) (R)-2-Methylmalate => 2-Methylmaleate. (R)-2-Methylmalate <=> 2-Methylmaleate + H2O (R03896, EC 4.2.1.35). Catalysed by 3-isopropylmalate/(R)-2-methylmalate dehydratase large subunit: SRO_2271; 3-isopropylmalate/(R)-2-methylmalate dehydratase small subunit: SRO_2270.
3) 2-Methylmaleate => D-erythro-3-Methylmalate. 2-Methylmaleate + H2O <=> D-erythro-3-Methylmalate (R03898, EC 4.2.1.35). Catalysed by 3-isopropylmalate/(R)-2-methylmalate dehydratase large subunit: SRO_2271; 3-isopropylmalate/(R)-2-methylmalate dehydratase small subunit: SRO_2270.
4) D-erythro-3-Methylmalate => 2-Oxobutanoate. 2-Oxobutanoate + CO2 + NADH + H+ <=> D-erythro-3-Methylmalate + NAD+ (R00994, EC 1.1.1.85). Catalysed by 3-isopropylmalate dehydrogenase: SRO_2308.

Further reactions
  L-Threonine => 2-Oxobutanoate. L-Threonine <=> 2-Oxobutanoate + Ammonia (R00996, EC 4.3.1.19). Catalysed by threonine dehydratase: SRO_2807, SRO_6707.
  3-Methyl-2-oxobutanoic acid <=> L-Valine. L-Valine + Pyruvate <=> 3-Methyl-2-oxobutanoic acid + L-Alanine (R01215, EC 2.6.1.66). Catalysed by alanine-synthesizing transaminase: SRO_0168, SRO_2791, SRO_1582.
  L-Leucine <=> 4-Methyl-2-oxopentanoate. L-Leucine + 2-Oxoglutarate <=> 4-Methyl-2-oxopentanoate + L-Glutamate (R01090, EC 2.6.1.42). Catalysed by branched-chain amino acid aminotransferase: SRO_5932, SRO_2307, SRO_1572.

Compounds on the reference map, across all species
Pyruvate; Acetyl-CoA; 2-Oxobutanoate; L-Leucine; 3-Methyl-2-oxobutanoic acid; L-Valine; L-Threonine; 4-Methyl-2-oxopentanoate; L-Isoleucine; (S)-3-Methyl-2-oxopentanoic acid; 2-Methylmaleate; alpha-Isopropylmalate; (R)-2-Methylmalate; 2-Isopropylmaleate; 3-Hydroxy-3-methyl-2-oxobutanoic acid; (2S)-2-Isopropyl-3-oxosuccinate; (R)-2,3-Dihydroxy-3-methylbutanoate; (2R,3S)-3-Isopropylmalate; (S)-2-Aceto-2-hydroxybutanoate; (R)-2,3-Dihydroxy-3-methylpentanoate; (S)-2-Acetolactate; D-erythro-3-Methylmalate; (R)-3-Hydroxy-3-methyl-2-oxopentanoate

Name of this pathway: Valine, leucine and isoleucine biosynthesis - Streptomyces rochei
KEGG pathway srj00290
Class: Metabolism > Amino acid metabolism

Modules complete in this genome
  Valine/isoleucine biosynthesis, pyruvate => valine / 2-oxobutanoate => isoleucine (M00019)
  Isoleucine biosynthesis, threonine => 2-oxobutanoate => isoleucine (M00570)
  Leucine biosynthesis, 2-oxoisovalerate => 2-oxoisocaproate (M00432)

Related pathways
  Glycine, serine and threonine metabolism; Valine, leucine and isoleucine degradation; Pyruvate metabolism
